AGORA2 Turicibacter sp HGF1: Lysine metabolism
Organism: Turicibacter sp HGF1
5 reactions and 5 genes.

1. N-acetyl-L,L-diaminopimelate deacetylase (DAPDA), EC 3.5.1.47
   Water + N6-Acetyl-LL-2,6-diaminoheptanedioate <-> LL-2,6-Diaminoheptanedioate + Acetate  (cytosol)
   Genes: HMPREF9402_RS11600 or HMPREF9402_RS13540

2. diaminopimelate epimerase (DAPE), EC 5.1.1.7
   LL-2,6-Diaminoheptanedioate <-> meso-2,6-Diaminoheptanedioate  (cytosol)
   Genes: HMPREF9402_RS05630

3. diaminopimelate decarboxylase (DAPDC), EC 4.1.1.20
   meso-2,6-Diaminoheptanedioate + proton -> Carbon dioxide + L-lysine  (cytosol)
   Genes: HMPREF9402_RS06115

4. lysine decarboxylase (LYSDC), EC 4.1.1.18
   proton + L-lysine -> 1,5-Diaminopentane + Carbon dioxide  (cytosol)
   Genes: HMPREF9402_RS07960

5. L-2-Amino-6-oxopimelate conversion to 2,3,4,5-Tetrahydrodipicolinate (spontaneous) (L2A6ODs)
   L-2-Amino-6-oxopimelate -> Water + proton + 2,3,4,5-Tetrahydrodipicolinate  (cytosol)